A KEGG organism pathway
Organism: Aegilops tauschii (wheat D) (Eukaryotes > Plants > Monocots > Grass family)
Derived from the reference map by orthology, which does not show that the pathway is active here.

Reactions
Dopamine => 3,4-Dihydroxyphenylacetaldehyde. Dopamine + H2O + Oxygen <=> 3,4-Dihydroxyphenylacetaldehyde + Ammonia + Hydrogen peroxide (R04300, EC 1.4.3.21). Catalysed by primary-amine oxidase: 109780093, 109758651, 109771221.
L-Tyrosine => 3,4-Dihydroxy-L-phenylalanine. Oxygen + 2 L-Tyrosine <=> 2 3,4-Dihydroxy-L-phenylalanine (R00031, EC 1.10.3.1). Catalysed by polyphenol oxidase: 109762318, 109762325, 109747401, 109735375.
3,4-Dihydroxy-L-phenylalanine => Dopamine. 3,4-Dihydroxy-L-phenylalanine <=> Dopamine + CO2 (R02080, EC 4.1.1.28). Catalysed by aromatic-L-amino-acid/L-tryptophan decarboxylase: 109739063, 109749033, 109756139, 109759289, 109734067, 109759294, 109783548, 109783549, 109751651, 109754049, 109748394, 109749204, 109782055, 109781101, 109745201, 109756159, 109758274, 109760837.
L-Tyrosine => 3-(4-Hydroxyphenyl)pyruvate. L-Tyrosine + 2-Oxoglutarate <=> 3-(4-Hydroxyphenyl)pyruvate + L-Glutamate (R00734, EC 2.6.1.1, 2.6.1.5). Catalysed by aspartate aminotransferase, chloroplastic: 109779498; tyrosine aminotransferase: 109749918, 109746718, 109779912, 109785695, 109736601; aspartate aminotransferase, cytoplasmic: 109753696; aspartate aminotransferase, mitochondrial: 109732187, 109756119; bifunctional aspartate aminotransferase and glutamate/aspartate-prephenate aminotransferase: 109754578.
L-Tyrosine => Tyramine. L-Tyrosine <=> Tyramine + CO2 (R00736, EC 4.1.1.28). Catalysed by aromatic-L-amino-acid/L-tryptophan decarboxylase: 109739063, 109749033, 109756139, 109759289, 109734067, 109759294, 109783548, 109783549, 109751651, 109754049, 109748394, 109749204, 109782055, 109781101, 109745201, 109756159, 109758274, 109760837.

The pathway described above: Isoquinoline alkaloid biosynthesis - Aegilops tauschii (wheat D)
KEGG pathway ats00950
Class: Metabolism > Biosynthesis of other secondary metabolites

Isoquinoline alkaloids are tyrosine-derived plant alkaloids with an isoquinoline skeleton. Among them benzylisoquinoline alkaloids form an important group with potent pharmacological activity, including analgesic compounds of morphine and codeine, and anti-infective agents of berberine, palmatine, and magnoflorine. Biosynthesis of isoquinoline alkaloids proceeds via decarboxylation of tyrosine or DOPA to yield dopamine, which together with 4-hydroxyphenylacetaldehyde, an aldehyde derived from tyrosine, is converted to reticuline, an important precursor of various benzylisoquinoline alkaloids.
